Protein modification > cysteine disulfide formation > chloroplast > protein disulfide isomerase (SCO2/CYO1)
Phyllostachys edulis, MapMan bin assignment (PLAZA 5.0)

Identifier: 18.12.2.3
Parent bin: Protein modification > cysteine disulfide formation > chloroplast

Genes assigned to this bin (1):
- PH02Gene27957
